Organism: Parahoeflea olei. Proteins placed by automatic annotation (unreviewed entries).

Sub-pathway: L-glutamate 5-semialdehyde from L-glutamate
Step 1 of 2: glutamate 5-kinase (EC 2.7.2.11). Genes: proB (AWJ14_04960, A0A1C1YZS4)
  L-glutamate + ATP = L-glutamyl 5-phosphate + ADP [RHEA:14877]
Step 2 of 2: glutamate-5-semialdehyde dehydrogenase (EC 1.2.1.41). Genes: proA (AWJ14_04955, A0A1C1YZU0)
  L-glutamate 5-semialdehyde + phosphate + NADP(+) = L-glutamyl 5-phosphate + NADPH + H(+) [RHEA:19541]

Sub-pathway: L-proline from L-glutamate 5-semialdehyde
Step 1 of 1: pyrroline-5-carboxylate reductase (EC 1.5.1.2). Genes: proC (AWJ14_08540, A0A1C1Z016)
  L-proline + NAD(+) = (S)-1-pyrroline-5-carboxylate + NADH + 2 H(+) [RHEA:14105]
  L-proline + NADP(+) = (S)-1-pyrroline-5-carboxylate + NADPH + 2 H(+) [RHEA:14109]
Step 1 of 1: pyrroline-5-carboxylate reductase (EC 1.5.1.2). Genes: proC (AWJ14_02245, A0A1C1YVU6)
  L-proline + NADP(+) = (S)-1-pyrroline-5-carboxylate + NADPH + 2 H(+) [RHEA:14109]
  L-proline + NAD(+) = (S)-1-pyrroline-5-carboxylate + NADH + 2 H(+) [RHEA:14105]

Pathway: L-proline biosynthesis (amino-acid biosynthesis) in Parahoeflea olei.
